# Virion - Human immunodeficiency virus - Macrobrachium nipponense (oriental river prawn)
KEGG pathway mnz03260
Organism: Macrobrachium nipponense (oriental river prawn) (Eukaryotes > Animals > other Arthropods > Crustaceans)
Genes are placed on KEGG's reference pathway by orthology. The organism may not use every step.
Class: Genetic Information Processing > Information processing in viruses

[Genes]
- 135201069: C-type lectin domain family 4 member M-like isoform X1 [K06563]
- 135202793: integumentary mucin C.1-like [K06563]
- 135225546: uncharacterized protein LOC135225546 [K06563]
- 135225660: uncharacterized protein LOC135225660 [K06563]
- 135227158: C-type lectin domain family 17, member A-like [K06563]
